Sesquiterpenoid and triterpenoid biosynthesis - Paraburkholderia bryophila
KEGG pathway pbry00909
Organism: Paraburkholderia bryophila (Prokaryotes > Bacteria > Betaproteobacteria > Paraburkholderia)
Genes are placed on KEGG's reference pathway by orthology. The organism may not use every step.
Class: Metabolism > Metabolism of terpenoids and polyketides

Sesquiterpenoids (C15 terpenoids) are a group of terpenoids consisting of three isoprene units. They are derive from farnesyl diphosphate (FPP) and can be cyclized to produce various skeletal structures. Sesquiterpenoid biosynthesis begins with the loss of diphosphate from FPP under the action of sesquiterpene synthesis enzymes, generating an allylic cation that is highly susceptible to intramolecular attacks. Cyclization of the farnesyl cation may take place onto either of the remaining double bonds with the result that 6-, 10-, or 11-membered rings may be formed. Many sesquiterpenoids have been isolated from plants, fungi, marine organisms, and Streptomyces species. This map shows a few examples of acyclic and cyclic sesquiterpenoids.

Reactions
- trans,trans-Farnesyl diphosphate => Presqualene diphosphate. 2 trans,trans-Farnesyl diphosphate <=> Diphosphate + Presqualene diphosphate (R00702, EC 2.5.1.21). Catalysed by farnesyl-diphosphate farnesyltransferase: NDK50_23410.
- Presqualene diphosphate => Squalene. Presqualene diphosphate + NADPH + H+ <=> Diphosphate + Squalene + NADP+ (R02872, EC 2.5.1.21). Catalysed by farnesyl-diphosphate farnesyltransferase: NDK50_23410.
- Squalene <=> Diploptene (R07322, EC 5.4.99.17). Catalysed by squalene-hopene/tetraprenyl-beta-curcumene cyclase: shc (NDK50_21370).
- Squalene => Diplopterol. Squalene + H2O <=> Diplopterol (R07323, EC 4.2.1.129). Catalysed by squalene-hopene/tetraprenyl-beta-curcumene cyclase: shc.
